MapMan bin: Chromatin organisation > post-translational histone modification > histone acetylation > NuA4 histone acetyltransferase complex > helicase component RVB
Species: Chlamydomonas reinhardtii
Database: MapMan bin assignment (PLAZA 5.0)
Identifier: 12.3.1.1.4
Parent bin: Chromatin organisation > post-translational histone modification > histone acetylation > NuA4 histone acetyltransferase complex

Genes assigned to this bin (2):
- CHLRE_09g414050v5 (uncharacterized protein)
- CHLRE_10g442700v5 (uncharacterized protein)
